Pathway: Neomycin, kanamycin and gentamicin biosynthesis - Zootoca vivipara (common lizard)
KEGG pathway zvi00524
Organism: Zootoca vivipara (common lizard) (Eukaryotes > Animals > Reptiles > Squamata)
Genes are placed on KEGG's reference pathway by orthology. The organism may not use every step.
Class: Metabolism > Biosynthesis of other secondary metabolites

## Reactions
* D-Glucose => D-Glucose 6-phosphate. ATP + D-Glucose <=> ADP + D-Glucose 6-phosphate (R00299, EC 2.7.1.1, 2.7.1.2). Catalysed by hexokinase: HK3 (118080037), HK2 (118087010), HK1 (118096386), 118096387; glucokinase: GCK (118096834).
